Organism: Delftia acidovorans SPH-1. Proteins placed by automatic annotation (unreviewed entries).

Sub-pathway: CDP-diacylglycerol from sn-glycerol 3-phosphate
Step 3 of 3: phosphatidate cytidylyltransferase (EC 2.7.7.41). Genes: Daci_4943 (A9BMM7)
  a 1,2-diacyl-sn-glycero-3-phosphate + CTP + H(+) = a CDP-1,2-diacyl-sn-glycerol + diphosphate [RHEA:16229]

Pathway: CDP-diacylglycerol biosynthesis (phospholipid metabolism) in Delftia acidovorans SPH-1.
